Disease: Fetal Weight
Species: Mus musculus
Database: Rat Genome Database disease ontology annotations
Description: The weight of the FETUS in utero. It is usually estimated by various formulas based on measurements made during PRENATAL ULTRASONOGRAPHY.
Identifier: DOID:9000041
Synonyms: Fetal Body Weight; Fetal Body Weights; Fetal Weights
Parent terms: is a Body Weight
Evidence codes: ISO sequence orthology

Genes annotated directly (1):
- Nfe2l2 (nuclear factor, erythroid derived 2, like 2): ISO from CTD PMID:35204234
